(S)-allantoin degradation in Arminella tubonensis

Class: Nitrogen metabolism. Proteins placed by automatic annotation (unreviewed entries).

Sub-pathway: (S)-ureidoglycolate from allantoate (aminidohydrolase route)
Step 1 of 1: allantoicase (EC 3.5.3.4). Genes: alc (CPY51_13630, A0A2W4CUA6)
  allantoate + H2O = (S)-ureidoglycolate + urea [RHEA:11016]

Not placed at a step:
Member: ureidoglycolate lyase (EC 4.3.2.3). Genes: allA (CPY51_13615, A0A2W4CM40)
  (S)-ureidoglycolate = urea + glyoxylate [RHEA:11304]
